A KEGG organism pathway
Organism: Bosea vaviloviae (Prokaryotes > Bacteria > Alphaproteobacteria > Allobosea)
Genes are placed on KEGG's reference pathway by orthology. The organism may not use every step.

Reaction sequence 1
(1) L-Glutamate => N-Acetyl-L-glutamate. Acetyl-CoA + L-Glutamate <=> CoA + N-Acetyl-L-glutamate (R00259, EC 2.3.1.1). Catalysed by glutamate N-acetyltransferase / amino-acid N-acetyltransferase: BHK69_01405; N-acetylglutamate synthase: BHK69_01650.
(2) N-Acetyl-L-glutamate => N-Acetyl-L-glutamate 5-phosphate. ATP + N-Acetyl-L-glutamate <=> ADP + N-Acetyl-L-glutamate 5-phosphate (R02649, EC 2.7.2.8). Catalysed by acetylglutamate kinase: BHK69_05270.
(3) N-Acetyl-L-glutamate 5-phosphate => N-Acetyl-L-glutamate 5-semialdehyde. N-Acetyl-L-glutamate 5-semialdehyde + Orthophosphate + NADP+ <=> N-Acetyl-L-glutamate 5-phosphate + NADPH + H+ (R03443, EC 1.2.1.38). Catalysed by N-acetyl-gamma-glutamyl-phosphate reductase: BHK69_17220.
(4) N-Acetyl-L-glutamate 5-semialdehyde => N-Acetylornithine. N-Acetylornithine + 2-Oxoglutarate <=> N-Acetyl-L-glutamate 5-semialdehyde + L-Glutamate (R02283, EC 2.6.1.11). Catalysed by acetylornithine/N-succinyldiaminopimelate aminotransferase: BHK69_05420.
(5) N-Acetylornithine => L-Ornithine. N-Acetylornithine + H2O <=> Acetate + L-Ornithine (R00669, EC 3.5.1.16). Catalysed by acetylornithine deacetylase: BHK69_08010, BHK69_27540, BHK69_05435, BHK69_05510, BHK69_10500, BHK69_06795. Alternatively: N-Acetylornithine + L-Glutamate <=> L-Ornithine + N-Acetyl-L-glutamate (R02282, EC 2.3.1.35). Catalysed by glutamate N-acetyltransferase / amino-acid N-acetyltransferase: BHK69_01405.

Reaction sequence 2
(1) Carbamoyl phosphate + L-Ornithine => L-Citrulline. Carbamoyl phosphate + L-Ornithine <=> Orthophosphate + L-Citrulline (R01398, EC 2.1.3.3). Catalysed by ornithine carbamoyltransferase: BHK69_05425.
(2) L-Citrulline + L-Aspartate => N-(L-Arginino)succinate. ATP + L-Citrulline + L-Aspartate <=> AMP + Diphosphate + N-(L-Arginino)succinate (R01954, EC 6.3.4.5). Catalysed by argininosuccinate synthase: BHK69_07740.
(3) N-(L-Arginino)succinate => L-Arginine + Fumarate. N-(L-Arginino)succinate <=> Fumarate + L-Arginine (R01086, EC 4.3.2.1). Catalysed by argininosuccinate lyase: BHK69_08945, BHK69_00860, BHK69_14490, BHK69_06690, BHK69_02895, BHK69_20695.

Reaction sequence 3 (genes listed for only part of it)
(1) Ammonia => L-Glutamine. ATP + L-Glutamate + Ammonia <=> ADP + Orthophosphate + L-Glutamine (R00253, EC 6.3.1.2). Catalysed by glutamine synthetase: BHK69_19425.
(2) L-Glutamine => Carbamoyl phosphate. 2 ATP + L-Glutamine + HCO3- + H2O <=> 2 ADP + Orthophosphate + L-Glutamate + Carbamoyl phosphate (R00575, EC 6.3.5.5). Catalysed by carbamoyl-phosphate synthase large subunit: BHK69_26235; carbamoyl-phosphate synthase small subunit: BHK69_26100.
(3) Carbamoyl phosphate => L-Citrulline. Reaction R01398 (BHK69_05425), as in step 1 of reaction sequence 2.
(4) L-Citrulline => N-(L-Arginino)succinate. Reaction R01954 (BHK69_07740), as in step 2 of reaction sequence 2.
(5) N-(L-Arginino)succinate => L-Arginine. Reaction R01086 (BHK69_08945, BHK69_00860, BHK69_14490, BHK69_06690, BHK69_02895, BHK69_20695), as in step 3 of reaction sequence 2.
(6) L-Arginine => CO2 + Ammonia. Reaction R13308. No gene is listed for this step.

Further reactions
- N-Acetyl-L-citrulline => L-Citrulline. N-Acetyl-L-citrulline + H2O <=> Acetate + L-Citrulline (R09107, EC 3.5.1.16). Catalysed by acetylornithine deacetylase: BHK69_08010, BHK69_27540, BHK69_05435, BHK69_05510, BHK69_10500, BHK69_06795.
- L-Arginine => L-Ornithine + Urea. L-Arginine + H2O <=> L-Ornithine + Urea (R00551, EC 3.5.3.1). Catalysed by arginase: BHK69_29505.
- L-Glutamate <=> Ammonia. L-Glutamate + NAD+ + H2O <=> 2-Oxoglutarate + Ammonia + NADH + H+ (R00243, EC 1.4.1.2). Catalysed by glutamate dehydrogenase: BHK69_04495.
- L-Glutamine => Ammonia. L-Glutamine + H2O <=> L-Glutamate + Ammonia (R00256, EC 3.5.1.2, 6.3.5.5). Catalysed by glutaminase: BHK69_05730; carbamoyl-phosphate synthase large subunit: BHK69_26235; carbamoyl-phosphate synthase small subunit: BHK69_26100; phosphoribosylformylglycinamidine synthase subunit PurQ / glutaminase: BHK69_04245.
- Urea-1-carboxylate => CO2. Urea-1-carboxylate + H2O <=> 2 CO2 + 2 Ammonia (R00005, EC 3.5.1.54). Catalysed by allophanate hydrolase: BHK69_25605.
- Urea => Ammonia + HCO3-. Urea + 2 H2O <=> HCO3- + 2 Ammonia (R13420, EC 3.5.1.5). Catalysed by urease subunit alpha: BHK69_13005.
- 2-Oxoglutarate => L-Glutamate. L-Aspartate + 2-Oxoglutarate <=> Oxaloacetate + L-Glutamate (R00355, EC 2.6.1.1). Catalysed by aspartate aminotransferase: BHK69_17075, BHK69_21550, BHK69_17405, BHK69_26350.

This pathway is Arginine biosynthesis - Bosea vaviloviae.
KEGG pathway bvv00220
Class: Metabolism > Amino acid metabolism

Modules complete in this genome
- Ornithine biosynthesis, glutamate => ornithine (M00028)
- Arginine biosynthesis, ornithine => arginine (M00844)
